One subsystem of AGORA2 Parvibacter caecicola DSM 22242, a genome-scale metabolic model of Parvibacter caecicola DSM 22242, version 2.01: 3 reactions and 2 genes.
Reactions are grouped by the subsystem they have in other AGORA2 strains.

1. Aminobutyraldehyde Dehydrogenase, EC 1.2.1.-, 1.2.1.19, 1.2.1.3
   4-Aminobutanal + Water + Nicotinamide adenine dinucleotide → 4-Aminobutanoate + 2 proton + Nicotinamide adenine dinucleotide - reduced  (cytoplasm)
   Genes: Parvibacter_caecicola_DSM_22242__.RAST.CDS.721 or Parvibacter_caecicola_DSM_22242__.RAST.CDS.1802
   Rhea 19108; KEGG R02549; MetaNetX MNXR95191

2. 4-Aminobutyraldehyde:nad[c]+ oxidoreductase, EC 1.2.1.3
   4-Aminobutanal + Water + Nicotinamide adenine dinucleotide phosphate ⇌ 4-Aminobutanoate + 2 proton + Nicotinamide adenine dinucleotide phosphate - reduced  (cytoplasm)
   Genes: Parvibacter_caecicola_DSM_22242__.RAST.CDS.1802 or Parvibacter_caecicola_DSM_22242__.RAST.CDS.721
   MetaNetX MNXR14923

3. Beta-Aminopropion Aldehyde:NAD+ Oxidoreductase
   beta-Aminopropion aldehyde + Water + Nicotinamide adenine dinucleotide → beta-alanine + 2 proton + Nicotinamide adenine dinucleotide - reduced  (cytoplasm)
   Genes: Parvibacter_caecicola_DSM_22242__.RAST.CDS.1802 or Parvibacter_caecicola_DSM_22242__.RAST.CDS.721
   MetaNetX MNXR95891

Subsystem: Beta-alanine metabolism